Protoporphyrin-IX biosynthesis in Velocimicrobium porci

Class: Porphyrin-containing compound metabolism. Proteins placed by automatic annotation (unreviewed entries).

Sub-pathway: 5-aminolevulinate from L-glutamyl-tRNA(Glu)
Step 1 of 2: glutamyl-tRNA reductase (EC 1.2.1.70). Genes: hemA (FYJ58_01130, A0A6L5XUM0)
  (S)-4-amino-5-oxopentanoate + tRNA(Glu) + NADP(+) = L-glutamyl-tRNA(Glu) + NADPH + H(+) [RHEA:12344]
Step 2 of 2: glutamate-1-semialdehyde 2,1-aminomutase (EC 5.4.3.8). Genes: hemL (FYJ58_01115, A0A6L5XV48)
  (S)-4-amino-5-oxopentanoate = 5-aminolevulinate [RHEA:14265]

Sub-pathway: coproporphyrinogen-III from 5-aminolevulinate
Step 1 of 4: porphobilinogen synthase (EC 4.2.1.24). Genes: hemB (FYJ58_01120, A0A6L5XUM3)
  2 5-aminolevulinate = porphobilinogen + 2 H2O + H(+) [RHEA:24064]
